One subsystem of Gut microbiome atlas model msp_0930, a genome-scale metabolic model of unclassified Lachnospiraceae (metagenomic species pangenome msp_0930): 7 reactions.
The model file names no subsystems; reactions are grouped by the subsystem or pathway that their identifiers have in BiGG, VMH, KEGG or MetaCyc, so a group may be only a fragment of its pathway.

reaction | equation | compartment | EC | gene rule | PMID
2,5-dioxopentanoate:NADP+ 5-oxidoreductase | H2O + NADP + 2,5-Dioxopentanoate => NADPH + 2-Oxoglutarate + 2 H+ | cytosol | 1.2.1.26 | - | -
UDPglucose:NAD+ oxidoreductase | H2O + 2 NAD + UDP-glucose => 2 NADH + 3 H+ + UDPglucuronate | cytosol | 1.1.1.22 | - | -
D-xylose:NADP+ 1-oxidoreductase | NADP + Xylose <=> NADPH + H+ + D-Xylonolactone | cytosol | 1.1.1.179 | - | -
ATP:D-ribulose 5-phosphotransferase | ATP + D-Ribulose => ADP + D-Ribulose5-phosphate | cytosol | 2.7.1.16, 2.7.1.47 | - | -
ATP:D-xylulose 5-phosphotransferase | ATP + D-Lyxulose => ADP + D-Xylulose5-phosphate | cytosol | 2.7.1.17 | - | -
ATP:L-ribulose 5-phosphotransferase | ATP + L-Ribulose => ADP + L-ribulose-5-phosphate | cytosol | 2.7.1.16 | - | -
D-Altronate:NAD+ 3-oxidoreductase | NAD + D-Altronate <=> NADH + H+ + D-Tagaturonate | cytosol | 1.1.1.58 | - | -

Subsystem: Pentose and glucuronate interconversions